Pathway: Ubiquitin mediated proteolysis - Oryctolagus cuniculus (rabbit)
KEGG pathway ocu04120
Organism: Oryctolagus cuniculus (rabbit) (Eukaryotes > Animals > Mammals > Lagomorpha)
Genes are placed on KEGG's reference pathway by orthology. The organism may not use every step.
Class: Genetic Information Processing > Folding, sorting and degradation

Protein ubiquitination plays an important role in eukaryotic cellular processes. It mainly functions as a signal for 26S proteasome dependent protein degradation. The addition of ubiquitin to proteins being degraded is performed by a reaction cascade consisting of three enzymes, named E1 (ubiquitin activating enzyme), E2 (ubiquitin conjugating enzyme), and E3 (ubiquitin ligase). Each E3 has specificity to its substrate, or proteins to be targeted by ubiquitination. Many E3s are discovered in eukaryotes and they are classified into four types: HECT type, U-box type, single RING-finger type, and multi-subunit RING-finger type. Multi-subunit RING-finger E3s are exemplified by cullin-Rbx E3s and APC/C. They consist of a RING-finger-containing subunit (RBX1 or RBX2) that functions to bind E2s, a scaffold-like cullin molecule, adaptor proteins, and a target recognizing subunit that binds substrates.

Genes:
* UBE2B (100009132): ubiquitin conjugating enzyme E2 [K10574; EC 2.3.2.23]
* CUL5 (100009207): cullin 5 [K10612]
* UBA1 (100009225): ubiquitin like modifier activating enzyme 1 [K03178; EC 6.2.1.45]
* NEDD4 (100009418): neural precursor cell expressed, developmentally down-regulated 4, E3 ubiquitin protein ligase [K10591; EC 2.3.2.26]
* UBE2Q2 (100009425): ubiquitin conjugating enzyme E2 Q2 [K10582; EC 2.3.2.23]
* UBE2R2 (100009436): ubiquitin conjugating enzyme E2 R2 [K02207; EC 2.3.2.23]
* XIAP (100328700): X-linked inhibitor of apoptosis [K04725; EC 2.3.2.27]
* 100337922: elongin-C-like [K03872]
* CDC34 (100338008): cell division cycle 34 [K02207; EC 2.3.2.23]
* BIRC2 (100338118): baculoviral IAP repeat containing 2 [K16060]
* UBE2C (100338187): ubiquitin conjugating enzyme E2 [K06688; EC 2.3.2.23]
* UBR5 (100338221): ubiquitin protein ligase E3 component n-recognin 5 [K10593; EC 2.3.2.26]
* UBA7 (100338238): ubiquitin like modifier activating enzyme 7 [K10698; EC 6.2.1.45]
* 100338447: S-phase kinase-associated protein 2-like [K03875]
* CUL3 (100338738): cullin 3 [K03869]
* UBE3B (100338868): ubiquitin protein ligase E3B [K10588; EC 2.3.2.26]
* 100338921: anaphase-promoting complex subunit 15-like [K25228]
* UBE2A (100339096): ubiquitin conjugating enzyme E2 [K10573; EC 2.3.2.23]
* 100339349: ubiquitin-conjugating enzyme E2 N-like [K10580; EC 2.3.2.23]
* SOCS1 (100339386): suppressor of cytokine signaling 1 [K04694]
* SKP1 (100339463): S-phase kinase associated protein 1 [K03094]
* PIAS1 (100339509): protein inhibitor of activated STAT 1 [K04706; EC 2.3.2.-]
* BIRC7 (100339627): baculoviral IAP repeat containing 7 [K16061]
* 100339717: ubiquitin-conjugating enzyme E2 D3-like [K06689; EC 2.3.2.23]
* 100340043: S-phase kinase-associated protein 1-like [K03094]
* BIRC3 (100340120): baculoviral IAP repeat containing 3 [K16060]
* HERC2 (100340267): E3 ubiquitin-protein ligase HERC2 [K10595; EC 2.3.2.26]
* 100340312: anaphase-promoting complex subunit 15-like [K25228]
* FBXW11 (100340737): F-box and WD repeat domain containing 11 [K03362]
* UBE2W (100340823): ubiquitin conjugating enzyme E2 W [K10688; EC 2.3.2.23, 2.3.2.25]
* ELOB (100340879): elongin [K03873]
* PIAS3 (100341019): protein inhibitor of activated STAT 3 [K16064; EC 2.3.2.-]
* NHLRC1 (100341052): NHL repeat containing E3 ubiquitin protein ligase 1 [K10602; EC 2.3.2.27]
* UBE2M (100341057): ubiquitin conjugating enzyme E2 M [K10579; EC 2.3.2.34]
* ELOC (100341083): elongin [K03872]
* UBE2D4 (100341176): ubiquitin conjugating enzyme E2 D4 (putative) [K06689; EC 2.3.2.23]
* TRIM32 (100341307): tripartite motif containing 32 [K10607; EC 2.3.2.27]
* TRIP12 (100341427): thyroid hormone receptor interactor 12 [K10590; EC 2.3.2.26]
* UBE2J1 (100341530): ubiquitin conjugating enzyme E2 J1 [K10578; EC 2.3.2.23]
* 100341684: ubiquitin-conjugating enzyme E2 N-like [K10580; EC 2.3.2.23]
* 100342005: ubiquitin-conjugating enzyme E2 E3-like [K20217; EC 2.3.2.23]
* RCHY1 (100342142): ring finger and CHY zinc finger domain containing 1 [K10144; EC 2.3.2.27]
* ANAPC16 (100342147): anaphase promoting complex subunit 16 [K25229]
* KLHL9 (100342168): kelch like family member 9 [K10447]
* ANAPC10 (100342311): anaphase promoting complex subunit 10 [K03357]
* BIRC6 (100342432): baculoviral IAP repeat containing 6 [K10586; EC 2.3.2.23]
* SKP2 (100342452): S-phase kinase associated protein 2 [K03875]
* 100342464: ubiquitin-conjugating enzyme E2 G1-like [K10575; EC 2.3.2.23]
* 100342501: ubiquitin B/C [K08770]
* CBL (100342595): Cbl proto-oncogene [K04707; EC 2.3.2.27]
* HUWE1 (100342658): HECT, UBA and WWE domain containing 1, E3 ubiquitin protein ligase [K10592; EC 2.3.2.26]
* MGRN1 (100342669): mahogunin ring finger 1 [K10604; EC 2.3.2.27]
* ANAPC15 (100342681): anaphase promoting complex subunit 15 [K25228]
* UBE3A (100342825): ubiquitin protein ligase E3A [K10587; EC 2.3.2.26]
* 100343047: ubiquitin [K02927]
* TRAF6 (100343190): TNF receptor associated factor 6 [K03175; EC 2.3.2.27]
* UBE2G2 (100343272): ubiquitin conjugating enzyme E2 G2 [K04555; EC 2.3.2.23]
* UBA3 (100343309): ubiquitin like modifier activating enzyme 3 [K10686; EC 6.2.1.64]
* ANAPC11 (100343351): anaphase promoting complex subunit 11 [K03358]
* CUL2 (100343513): cullin 2 [K03870]
* 100343655: ubiquitin-conjugating enzyme E2 N [K10580; EC 2.3.2.23]
* DET1 (100343868): de-etiolated homolog 1 (Arabidopsis) [K10571]
* WWP2 (100344222): WW domain containing E3 ubiquitin protein ligase 2 [K05630; EC 2.3.2.26]
* PPIL2 (100344510): peptidylprolyl isomerase like 2 [K10598; EC 5.2.1.8]
* HERC3 (100344750): probable E3 ubiquitin-protein ligase HERC3 [K10614; EC 2.3.2.26]
* HERC1 (100344755): HECT and RLD domain containing E3 ubiquitin protein ligase family member 1 [K10594; EC 2.3.2.26]
* UBE2D2 (100344895): ubiquitin conjugating enzyme E2 D2 [K06689; EC 2.3.2.23]
* FANCL (100344973): Fanconi anemia complementation group L [K10606; EC 2.3.2.27]
* CUL7 (100345084): cullin 7 [K10613]
* 100345190: ubiquitin-conjugating enzyme E2 L3 [K04552; EC 2.3.2.23]
* CDC27 (100345196): cell division cycle 27 [K03350]
* 100345253: E3 ubiquitin-protein ligase XIAP-like [K04725; EC 2.3.2.27]
* 100345408: NEDD8-conjugating enzyme UBE2F-like [K10687; EC 2.3.2.34]
* RHOBTB2 (100345646): Rho related BTB domain containing 2 [K07868]
* CDC23 (100345665): cell division cycle 23 [K03355]
* 100345720: ubiquitin-conjugating enzyme E2 A-like [K10573; EC 2.3.2.23]
* CUL1 (100345752): cullin 1 [K03347]
* FBXW8 (100345880): F-box and WD repeat domain containing 8 [K10264]
* 100346018: LOW QUALITY PROTEIN: ubiquitin-conjugating enzyme E2 Q2-like [K10582; EC 2.3.2.23]
* 100346213: ubiquitin-40S ribosomal protein S27a-like [K02977]
* UBE2L3 (100346312): ubiquitin conjugating enzyme E2 L3 [K04552; EC 2.3.2.23]
* KEAP1 (100346935): kelch like ECH associated protein 1 [K10456]
* BRCA1 (100347269): BRCA1, DNA repair associated [K10605; EC 2.3.2.27]
* UBE2Q1 (100347500): ubiquitin conjugating enzyme E2 Q1 [K10582; EC 2.3.2.23]
* UBE2D3 (100347511): ubiquitin conjugating enzyme E2 D3 [K06689; EC 2.3.2.23]
* 100347777: ubiquitin-conjugating enzyme E2 D2-like [K06689; EC 2.3.2.23]
* UBE2F (100348202): ubiquitin conjugating enzyme E2 F (putative) [K10687; EC 2.3.2.34]
* ANAPC1 (100348299): anaphase promoting complex subunit 1 [K03348]
* RPS27A (100348379): ubiquitin-40S ribosomal protein S27a [K02977]
* MAP3K1 (100348484): mitogen-activated protein kinase kinase kinase 1 [K04416; EC 2.7.11.25]
* UBE2S (100348547): ubiquitin conjugating enzyme E2 S [K10583; EC 2.3.2.23]
* HERC4 (100348847): HECT and RLD domain containing E3 ubiquitin protein ligase 4 [K10615; EC 2.3.2.26]
* 100349047: LOW QUALITY PROTEIN: E3 ubiquitin-protein ligase NEDD4-like [K13305; EC 2.3.2.26]
* KLHL13 (100349700): kelch like family member 13 [K10447]
* UBE2L6 (100349814): ubiquitin conjugating enzyme E2 L6 [K04553; EC 2.3.2.23]
* VHL (100350053): von Hippel-Lindau tumor suppressor [K03871]
* ANAPC4 (100350229): anaphase promoting complex subunit 4 [K03351]
* ANAPC5 (100350286): anaphase promoting complex subunit 5 [K03352]
* UBE2J2 (100350316): ubiquitin conjugating enzyme E2 J2 [K04554; EC 2.3.2.23]
* WWP1 (100350478): WW domain containing E3 ubiquitin protein ligase 1 [K05633; EC 2.3.2.26]
* BTRC (100350519): beta-transducin repeat containing E3 ubiquitin protein ligase [K03362]
* UBE2Z (100350589): ubiquitin conjugating enzyme E2 Z [K10585; EC 2.3.2.23]
* UBE2H (100350643): ubiquitin conjugating enzyme E2 H [K10576; EC 2.3.2.23]
* CUL4B (100351102): cullin 4B [K10609]
* UBB (100351347): ubiquitin [K08770]
* PML (100351382): promyelocytic leukemia [K10054; EC 2.3.2.-]
* UBE3C (100352014): ubiquitin protein ligase E3C [K10589; EC 2.3.2.26]
* ERCC8 (100352258): ERCC excision repair 8, CSA ubiquitin ligase complex subunit [K10570]
* DDB2 (100352386): damage specific DNA binding protein 2 [K10140]
* ANAPC13 (100352519): anaphase promoting complex subunit 13 [K12456]
* RHOBTB1 (100352605): Rho related BTB domain containing 1 [K07868]
* NEDD4L (100353099): neural precursor cell expressed, developmentally down-regulated 4-like, E3 ubiquitin protein ligase [K13305; EC 2.3.2.26]
* UBE4A (100353223): ubiquitination factor E4A [K10596; EC 2.3.2.27]
* TRIM37 (100353301): tripartite motif containing 37 [K10608; EC 2.3.2.27]
* SMURF1 (100353573): SMAD specific E3 ubiquitin protein ligase 1 [K04678; EC 2.3.2.26]
* UBE2N (100353764): ubiquitin conjugating enzyme E2 N [K10580; EC 2.3.2.23]
* UBE2G1 (100353960): ubiquitin conjugating enzyme E2 G1 [K10575; EC 2.3.2.23]
* 100354069: ubiquitin-conjugating enzyme E2 D2-like [K06689; EC 2.3.2.23]
* CUL4A (100354247): cullin 4A [K10609]
* DDB1 (100354475): damage specific DNA binding protein 1 [K10610]
* CDC20 (100354874): cell division cycle 20 [K03363]
* SYVN1 (100354913): synoviolin 1 [K10601; EC 2.3.2.27]
* UBE2E1 (100354960): ubiquitin-conjugating enzyme E2 E1 [K20217; EC 2.3.2.23]
* UBE2D1 (100355225): ubiquitin conjugating enzyme E2 D1 [K06689; EC 2.3.2.23]
* 100355441: transcription elongation factor [K03872]
* CBLB (100355469): Cbl proto-oncogene [K22517; EC 2.3.2.27]
* UBE2O (100355504): ubiquitin conjugating enzyme E2 O [K10581; EC 2.3.2.24]
* UBE2K (100355519): ubiquitin conjugating enzyme E2 K [K04649; EC 2.3.2.23]
* UBA2 (100355779): ubiquitin like modifier activating enzyme 2 [K10685; EC 6.2.1.45]
* SIAH1 (100355829): siah E3 ubiquitin protein ligase 1 [K04506; EC 2.3.2.27]
* UBE4B (100356207): ubiquitination factor E4B [K10597; EC 2.3.2.27]
* FBXW7 (100356214): F-box and WD repeat domain containing 7 [K10260]
* COP1 (100356568): ring finger and WD repeat domain 2 [K10143; EC 2.3.2.27]
* UBA6 (100356574): ubiquitin like modifier activating enzyme 6 [K10699; EC 6.2.1.45]
* ITCH (100356696): itchy E3 ubiquitin protein ligase [K05632; EC 2.3.2.26]
* UBE2U (100356820): ubiquitin conjugating enzyme E2 U (putative) [K10584; EC 2.3.2.23]
* FBXO4 (100357072): F-box protein 4 [K10291]
* ANAPC11 (100357094): anaphase-promoting complex subunit 11 [K03358]
* UBE2E3 (100357218): ubiquitin conjugating enzyme E2 E3 [K20217; EC 2.3.2.23]
* ANAPC7 (100357348): anaphase promoting complex subunit 7 [K03354]
* SAE1 (100357447): SUMO1 activating enzyme subunit 1 [K10684; EC 6.2.1.45]
* FZR1 (100357502): fizzy-related protein homolog [K03364]
* PIAS2 (100357839): protein inhibitor of activated STAT 2 [K16063; EC 2.3.2.-]
* SMURF2 (100358121): SMAD specific E3 ubiquitin protein ligase 2 [K04678; EC 2.3.2.26]
* PRPF19 (100358501): pre-mRNA processing factor 19 [K10599; EC 2.3.2.27]
* CDC26 (100358835): cell division cycle 26 [K03359]
* UBE2I (100358924): ubiquitin conjugating enzyme E2 I [K10577]
* 100359068: ubiquitin-conjugating enzyme E2 L3-like [K04552; EC 2.3.2.23]
* CDC16 (100359101): cell division cycle 16 [K03353]
* UBE2QL1 (103345224): ubiquitin conjugating enzyme E2 Q family like 1 [K10582; EC 2.3.2.23]
* SOCS3 (103346588): suppressor of cytokine signaling 3 [K04696]
* 103347952: ubiquitin-conjugating enzyme E2 W [K10688; EC 2.3.2.23, 2.3.2.25]
* UBE2E2 (103350360): ubiquitin-conjugating enzyme E2 E2 [K20217; EC 2.3.2.23]
* RNF7 (103350405): ring finger protein 7 [K10611]
* RBX1 (103352470): ring-box 1 [K03868; EC 2.3.2.32]
* 108176120: ubiquitin-conjugating enzyme E2 D1-like [K06689; EC 2.3.2.23]
* 127482727: LOW QUALITY PROTEIN: ubiquitin-conjugating enzyme E2 R1-like [K02207; EC 2.3.2.23]
* UBE2I (127482731): SUMO-conjugating enzyme UBC9 [K10577]
* UBOX5 (127482782): RING finger protein 37 isoform X1 [K10600; EC 2.3.2.27]
* 127483727: anaphase-promoting complex subunit 15-like [K25228]
* 127485962: LOW QUALITY PROTEIN: ubiquitin-like modifier-activating enzyme 1 [K03178; EC 6.2.1.45]
* 127486160: uncharacterized protein LOC127486160 isoform X1 [K02977]
* CDC34 (127486574): ubiquitin-conjugating enzyme E2 R1-like [K02207; EC 2.3.2.23]
* 127486763: ubiquitin-conjugating enzyme E2 D1-like [K06689; EC 2.3.2.23]
* ANAPC2 (127486895): LOW QUALITY PROTEIN: anaphase-promoting complex subunit 2-like [K03349]
* FBXO2 (127487751): F-box only protein 2 [K10099]
* 127488420: anaphase-promoting complex subunit 5 isoform X1 [K03352]
* UBC (127488867): LOW QUALITY PROTEIN: polyubiquitin-C [K08770]
* 127489705: LOW QUALITY PROTEIN: ubiquitin-like modifier-activating enzyme 1 [K03178; EC 6.2.1.45]
* UBA52 (127489798): ubiquitin-60S ribosomal protein L40 [K02927]
* 127490057: LOW QUALITY PROTEIN: ubiquitin-like modifier-activating enzyme 1 [K03178; EC 6.2.1.45]
* STUB1 (127490082): E3 ubiquitin-protein ligase CHIP isoform X1 [K09561; EC 2.3.2.27]

Related pathways:
* Proteasome

References:
* Kamura T. [Cullin-based E3 family] Tanpakushitsu Kakusan Koso 51:1167-72 (2006)
* Matsuda N. [Overview: hereditary disorders caused by dysfunction of ubiquitylation] Tanpakushitsu Kakusan Koso 51:1402-7 (2006)
* Tokunaga F. [E2 ubiquitin-conjugating enzymes: structures and functions] Tanpakushitsu Kakusan Koso 51:1150-6 (2006)
* Nalepa G et al. Drug discovery in the ubiquitin-proteasome system. Nat Rev Drug Discov 5:596-613 (2006) doi:10.1038/nrd2056
* Hsu YJ and Goodman SR. Spectrin and ubiquitination: a review. Cell Mol Biol (Noisy-le-grand) Suppl 51:OL801-7 (2005)
* Hatakeyama S and Nakayama KI. Ubiquitylation as a quality control system for intracellular proteins. J Biochem 134:1-8 (2003) doi:10.1093/jb/mvg106
* Lee J and Zhou P. DCAFs, the missing link of the CUL4-DDB1 ubiquitin ligase. Mol Cell 26:775-80 (2007) doi:10.1016/j.molcel.2007.06.001
